A KEGG organism pathway
Organism: Pseudomonas promysalinigenes (Prokaryotes > Bacteria > other Gammaproteobacteria > Pseudomonas)
Genes are placed on KEGG's reference pathway by orthology. The organism may not use every step.
Only part of this genome's gene assignments is listed here.

## Reaction sequence 1
1. Octanoyl-[acp] => [Lipoyl-carrier protein E2]-N6-octanoyl-L-lysine. Octanoyl-[acp] + Lipoyl-carrier protein E2 <=> [Lipoyl-carrier protein E2]-N6-octanoyl-L-lysine + Acyl-carrier protein (R12427, EC 2.3.1.181). Catalysed by lipoyl(octanoyl) transferase: lipB (HU725_002830).
2. [Lipoyl-carrier protein E2]-N6-octanoyl-L-lysine => Enzyme N6-(dihydrolipoyl)lysine. [Lipoyl-carrier protein E2]-N6-octanoyl-L-lysine + [Fe-S] cluster scaffold protein carrying a [4Fe-4S]2+ cluster + 2 S-Adenosyl-L-methionine + 2 Reduced [2Fe-2S] ferredoxin + 8 H+ <=> Enzyme N6-(dihydrolipoyl)lysine + [Fe-S] cluster scaffold protein + 2 Hydrogen sulfide + 4 Fe2+ + 2 L-Methionine + 2 5'-Deoxyadenosine + 2 Oxidized [2Fe-2S] ferredoxin (R12423, EC 2.8.1.8). Catalysed by lipoyl synthase: lipA (HU725_002835).
3. From the substrate of step 1: Octanoyl-[acp] => [Glycine cleavage system H]-N6-octanoyl-L-lysine. Octanoyl-[acp] + Glycine cleavage system H <=> [Glycine cleavage system H]-N6-octanoyl-L-lysine + Acyl-carrier protein (R12428, EC 2.3.1.181). Catalysed by lipoyl(octanoyl) transferase: lipB.
4. [Glycine cleavage system H]-N6-octanoyl-L-lysine => Dihydrolipoylprotein. [Glycine cleavage system H]-N6-octanoyl-L-lysine + [Fe-S] cluster scaffold protein carrying a [4Fe-4S]2+ cluster + 2 S-Adenosyl-L-methionine + 2 Reduced [2Fe-2S] ferredoxin + 8 H+ <=> Dihydrolipoylprotein + [Fe-S] cluster scaffold protein + 2 Hydrogen sulfide + 4 Fe2+ + 2 L-Methionine + 2 5'-Deoxyadenosine + 2 Oxidized [2Fe-2S] ferredoxin (R12424, EC 2.8.1.8). Catalysed by lipoyl synthase: lipA.

## Reaction sequence 2
1. Glycine + Lipoylprotein <=> [Protein]-S8-aminomethyldihydrolipoyllysine + CO2 (R03425, EC 1.4.4.2). Catalysed by glycine cleavage system P protein (glycine dehydrogenase): gcvP (HU725_018245), gcvP (HU725_021955).
2. [Protein]-S8-aminomethyldihydrolipoyllysine + Tetrahydrofolate <=> Dihydrolipoylprotein + 5,10-Methylenetetrahydrofolate + Ammonia (R04125, EC 2.1.2.10). Catalysed by glycine cleavage system T protein (aminomethyltransferase): gcvT (HU725_018255), gcvT (HU725_021965).
3. Dihydrolipoylprotein <=> Lipoylprotein. Dihydrolipoylprotein + NAD+ <=> Lipoylprotein + NADH + H+ (R03815, EC 1.8.1.4). Catalysed by dihydrolipoyl dehydrogenase: lpdA (HU725_015105), lpdA (HU725_016180), lpdA (HU725_022700).
4. From the substrate of step 2: Glycine + Tetrahydrofolate => Ammonia + 5,10-Methylenetetrahydrofolate. Glycine + Tetrahydrofolate + NAD+ <=> 5,10-Methylenetetrahydrofolate + Ammonia + CO2 + NADH + H+ (R01221, EC 1.4.1.27). Catalysed by glycine cleavage system P protein (glycine dehydrogenase): gcvP; dihydrolipoyl dehydrogenase: lpdA; glycine cleavage system T protein (aminomethyltransferase): gcvT; glycine cleavage system H protein: gcvH (HU725_018240), gcvH (HU725_021960).

## Further reactions
* Pyruvate + Thiamin diphosphate => 2-(alpha-Hydroxyethyl)thiamine diphosphate. Pyruvate + Thiamin diphosphate <=> 2-(alpha-Hydroxyethyl)thiamine diphosphate + CO2 (R00014, EC 1.2.4.1). Catalysed by pyruvate dehydrogenase E1 component: aceE (HU725_001690).
* 2-(alpha-Hydroxyethyl)thiamine diphosphate + Enzyme N6-(lipoyl)lysine <=> [Dihydrolipoyllysine-residue acetyltransferase] S-acetyldihydrolipoyllysine + Thiamin diphosphate (R03270, EC 1.2.4.1). Catalysed by pyruvate dehydrogenase E1 component: aceE.
* Enzyme N6-(dihydrolipoyl)lysine <=> Enzyme N6-(lipoyl)lysine. Enzyme N6-(dihydrolipoyl)lysine + NAD+ <=> Enzyme N6-(lipoyl)lysine + NADH + H+ (R07618, EC 1.8.1.4). Catalysed by dihydrolipoyl dehydrogenase: lpdA.
* [Dihydrolipoyllysine-residue succinyltransferase] S-glutaryldihydrolipoyllysine => Enzyme N6-(dihydrolipoyl)lysine + Glutaryl-CoA. Glutaryl-CoA + Enzyme N6-(dihydrolipoyl)lysine <=> CoA + [Dihydrolipoyllysine-residue succinyltransferase] S-glutaryldihydrolipoyllysine (R02571, EC 2.3.1.61). Catalysed by 2-oxoglutarate dehydrogenase E2 component (dihydrolipoamide succinyltransferase): odhB (HU725_015110).
* [Dihydrolipoyllysine-residue succinyltransferase] S-succinyldihydrolipoyllysine => Succinyl-CoA + Enzyme N6-(dihydrolipoyl)lysine. Succinyl-CoA + Enzyme N6-(dihydrolipoyl)lysine <=> CoA + [Dihydrolipoyllysine-residue succinyltransferase] S-succinyldihydrolipoyllysine (R02570, EC 2.3.1.61). Catalysed by 2-oxoglutarate dehydrogenase E2 component (dihydrolipoamide succinyltransferase): odhB.

This pathway is Lipoic acid metabolism - Pseudomonas promysalinigenes.
KEGG pathway pprg00785
Class: Metabolism > Metabolism of cofactors and vitamins

## Modules complete in this genome
* Glycine cleavage system (M00621)
* Lipoic acid biosynthesis, plants and bacteria, octanoyl-ACP => dihydrolipoyl-E2/H (M00881)
